Organism: Spirodela polyrhiza
Source: MapMan bin assignment (MapMan store resource 545)

Genes assigned to this bin (1):
- spipo3g0009700

MapMan bin: RNA biosynthesis > DNA-dependent RNA polymerase complexes > RNA polymerase III complex > subunit NRPC7
Identifier: 15.1.3.6
Parent bin: RNA biosynthesis > DNA-dependent RNA polymerase complexes > RNA polymerase III complex
